Multi-process regulation > Programmed Cell Death (PCD) system > CPR5-CKI signalling pathway > regulatory nucleoporin (CPR5)
Lotus japonicus, MapMan bin assignment (MapMan store resource 543)

Identifier: 27.2.7.1
Parent bin: Multi-process regulation > Programmed Cell Death (PCD) system > CPR5-CKI signalling pathway

Genes assigned to this bin (1):
- lotjagi1g1v0310400
